Purine biosynthesis in Oceanispirochaeta crateris K2

Genome GCF_008329965.1 (Spirochaetota); 15 of 20 orthologous groups present.

- PurF, Glutamine phosphoribosylpyrophosphate amidotransferase (COG0034; EC 2.4.2.14): EXM22_RS05055 (WP_149485467.1, 465 aa)
  5-phospho-beta-D-ribosylamine + L-glutamate + diphosphate = 5-phospho-alpha-D-ribose 1-diphosphate + L-glutamine + H2O
- PurD, Phosphoribosylamine-glycine ligase (COG0151; EC 6.3.4.13): EXM22_RS05075 (WP_149485471.1, 417 aa)
  5-phospho-beta-D-ribosylamine + glycine + ATP = N(1)-(5-phospho-beta-D-ribosyl)glycinamide + ADP + phosphate + H(+)
- PurN, Folate-dependent phosphoribosylglycinamide formyltransferase (COG0299; EC 2.1.2.2): EXM22_RS05065 (WP_149485469.1, 199 aa)
  N(1)-(5-phospho-beta-D-ribosyl)glycinamide + (6R)-10-formyltetrahydrofolate = N(2)-formyl-N(1)-(5-phospho-beta-D-ribosyl)glycinamide + (6S)-5,6,7,8-tetrahydrofolate + H(+)
- PurU, Formyltetrahydrofolate hydrolase (COG0788; EC 3.5.1.10): EXM22_RS10505 (WP_149486472.1, 284 aa)
  (6R)-10-formyltetrahydrofolate + H2O = (6S)-5,6,7,8-tetrahydrofolate + formate + H(+)
- PurL1, Phosphoribosylformylglycinamidine (FGAM) synthase, synthetase domain (COG0046; EC 6.3.5.3): EXM22_RS05040 (WP_149485465.1, 1238 aa)
  N(2)-formyl-N(1)-(5-phospho-beta-D-ribosyl)glycinamide + L-glutamine + ATP + H2O = 2-formamido-N(1)-(5-O-phospho-beta-D-ribosyl)acetamidine + L-glutamate + ADP + phosphate + H(+)
- PurL2, Phosphoribosylformylglycinamidine (FGAM) synthase, glutamine amidotransferase domain (COG0047; EC 6.3.5.3): EXM22_RS05040 (WP_149485465.1, 1238 aa)
  N(2)-formyl-N(1)-(5-phospho-beta-D-ribosyl)glycinamide + L-glutamine + ATP + H2O = 2-formamido-N(1)-(5-O-phospho-beta-D-ribosyl)acetamidine + L-glutamate + ADP + phosphate + H(+)
- PurM, Phosphoribosylaminoimidazole (AIR) synthetase (COG0150; EC 6.3.3.1): EXM22_RS05060 (WP_149485468.1, 333 aa)
  2-formamido-N(1)-(5-O-phospho-beta-D-ribosyl)acetamidine + ATP = 5-amino-1-(5-phospho-beta-D-ribosyl)imidazole + ADP + phosphate + H(+)
- PurE, Phosphoribosylcarboxyaminoimidazole (NCAIR) mutase (COG0041; EC 5.4.99.18): EXM22_RS05045 (WP_149485466.1, 159 aa)
  5-carboxyamino-1-(5-phospho-D-ribosyl)imidazole + H(+) = 5-amino-1-(5-phospho-D-ribosyl)imidazole-4-carboxylate
- PurC, Phosphoribosylaminoimidazole-succinocarboxamide (SAICAR) synthase (COG0152; EC 6.3.2.6): EXM22_RS05050 (WP_149487934.1, 236 aa)
  5-amino-1-(5-phospho-D-ribosyl)imidazole-4-carboxylate + L-aspartate + ATP = (2S)-2-[5-amino-1-(5-phospho-beta-D-ribosyl)imidazole-4-carboxamido]succinate + ADP + phosphate + 2 H(+)
- PurB, Adenylosuccinate lyase (COG0015; EC 4.3.2.2): EXM22_RS06630 (WP_149485760.1, 477 aa)
  (1) N(6)-(1,2-dicarboxyethyl)-AMP = fumarate + AMP. (2) (2S)-2-[5-amino-1-(5-phospho-beta-D-ribosyl)imidazole-4-carboxamido]succinate = 5-amino-1-(5-phospho-beta-D-ribosyl)imidazole-4-carboxamide + fumarate
- PurH, Phosphoribosylaminoimidazolecarboxamide formyltransferase (AICAR transformylase) (COG0138; EC 2.1.2.3): EXM22_RS05070 (WP_168203353.1, 499 aa)
  (6R)-10-formyltetrahydrofolate + 5-amino-1-(5-phospho-beta-D-ribosyl)imidazole-4-carboxamide = 5-formamido-1-(5-phospho-D-ribosyl)imidazole-4-carboxamide + (6S)-5,6,7,8-tetrahydrofolate
- PurA, Adenylosuccinate synthase (COG0104; EC 6.3.4.4): EXM22_RS06620 (WP_149485758.1, 409 aa)
  IMP + L-aspartate + GTP = N(6)-(1,2-dicarboxyethyl)-AMP + GDP + phosphate + 2 H(+)
- GuaB, IMP dehydrogenase/GMP reductase (COG0516; EC 1.1.1.205): EXM22_RS06625 (WP_149485759.1, 479 aa)
  IMP + NAD(+) + H2O = XMP + NADH + H(+)
- GuaA1, GMP synthase, glutamine amidotransferase domain (COG0518; EC 6.3.5.2): EXM22_RS06615 (WP_149485757.1, 517 aa)
  XMP + L-glutamine + ATP + H2O = GMP + L-glutamate + AMP + diphosphate + 2 H(+)
- GuaA2, GMP synthase, PP-ATPase domain/subunit (COG0519; EC 6.3.5.2): EXM22_RS06615 (WP_149485757.1, 517 aa)
  XMP + L-glutamine + ATP + H2O = GMP + L-glutamate + AMP + diphosphate + 2 H(+)
Not found in this genome: PurT (COG0027), PurS (COG1828), PurK (COG0026), PurP (COG1759), PurO (COG3363)
